# Aminoacyl-tRNA biosynthesis - Lynx rufus (bobcat)
KEGG pathway lruf00970
Organism: Lynx rufus (bobcat) (Eukaryotes > Animals > Mammals > Carnivora)
Projected from a reference pathway through KEGG orthologs, so not all of it need apply to this organism.
Class: Genetic Information Processing > Translation

Reactions:
  L-Asparaginyl-tRNA(Asn) => L-Aspartyl-tRNA(Asn). L-Asparaginyl-tRNA(Asn) + L-Glutamate + Orthophosphate + ADP <=> L-Aspartyl-tRNA(Asn) + L-Glutamine + ATP + H2O (R04212, EC 6.3.5.6). Catalysed by aspartyl-tRNA(Asn)/glutamyl-tRNA(Gln) amidotransferase subunit A: QRSL1 (124528754); aspartyl-tRNA(Asn)/glutamyl-tRNA(Gln) amidotransferase subunit B: GATB (124520743); aspartyl-tRNA(Asn)/glutamyl-tRNA(Gln) amidotransferase subunit C: GATC (124518228).
  L-Glutamine => Glutaminyl-tRNA. ATP + L-Glutamine + tRNA(Gln) <=> AMP + Diphosphate + Glutaminyl-tRNA (R03652, EC 6.1.1.18). Catalysed by glutaminyl-tRNA synthetase: QARS1 (124524234).
  Glutaminyl-tRNA => L-Glutamyl-tRNA(Gln). Glutaminyl-tRNA + L-Glutamate + Orthophosphate + ADP <=> L-Glutamyl-tRNA(Gln) + L-Glutamine + ATP + H2O (R03905, EC 6.3.5.7). Catalysed by aspartyl-tRNA(Asn)/glutamyl-tRNA(Gln) amidotransferase subunit A: QRSL1; aspartyl-tRNA(Asn)/glutamyl-tRNA(Gln) amidotransferase subunit B: GATB; aspartyl-tRNA(Asn)/glutamyl-tRNA(Gln) amidotransferase subunit C: GATC.
  Glycine => Glycyl-tRNA(Gly). ATP + Glycine + tRNA(Gly) <=> AMP + Diphosphate + Glycyl-tRNA(Gly) (R03654, EC 6.1.1.14). Catalysed by glycyl-tRNA synthetase: GARS1 (124524322).
  L-Histidine => L-Histidyl-tRNA(His). ATP + L-Histidine + tRNA(His) <=> AMP + Diphosphate + L-Histidyl-tRNA(His) (R03655, EC 6.1.1.21). Catalysed by histidyl-tRNA synthetase: HARS1 (124516482).
  L-Isoleucine => L-Isoleucyl-tRNA(Ile). ATP + L-Isoleucine + tRNA(Ile) <=> AMP + Diphosphate + L-Isoleucyl-tRNA(Ile) (R03656, EC 6.1.1.5). Catalysed by isoleucyl-tRNA synthetase: 124507638.
  L-Lysine => L-Lysyl-tRNA. ATP + L-Lysine + tRNA(Lys) <=> AMP + Diphosphate + L-Lysyl-tRNA (R03658, EC 6.1.1.6). Catalysed by lysyl-tRNA synthetase, class II: KARS1 (124511500).
  L-Methionyl-tRNA + 10-Formyltetrahydrofolate <=> Tetrahydrofolate + N-Formylmethionyl-tRNA (R03940, EC 2.1.2.9). Catalysed by methionyl-tRNA formyltransferase: MTFMT (124508496).
  L-Phenylalanine => L-Phenylalanyl-tRNA(Phe). ATP + L-Phenylalanine + tRNA(Phe) <=> AMP + Diphosphate + L-Phenylalanyl-tRNA(Phe) (R03660, EC 6.1.1.20). Catalysed by phenylalanyl-tRNA synthetase beta chain: FARSB (124514316).
  L-Proline => L-Prolyl-tRNA(Pro). ATP + L-Proline + tRNA(Pro) <=> AMP + Diphosphate + L-Prolyl-tRNA(Pro) (R03661, EC 6.1.1.15). Catalysed by prolyl-tRNA synthetase: PARS2 (124516072); bifunctional glutamyl/prolyl-tRNA synthetase: EPRS1 (124509940).
  L-Serine => L-Seryl-tRNA(Ser). ATP + L-Serine + tRNA(Ser) <=> AMP + Diphosphate + L-Seryl-tRNA(Ser) (R03662, EC 6.1.1.11). Catalysed by seryl-tRNA synthetase: SARS1 (124515476).
  L-Aspartate => L-Aspartyl-tRNA(Asp). tRNA(Asp) + L-Aspartate + ATP <=> L-Aspartyl-tRNA(Asp) + Diphosphate + AMP (R05577, EC 6.1.1.12). Catalysed by aspartyl-tRNA synthetase: DARS2 (124510210); aspartyl-tRNA synthetase: DARS1 (124514854).
  L-Glutamate => L-Glutamyl-tRNA(Glu). tRNA(Glu) + L-Glutamate + ATP <=> L-Glutamyl-tRNA(Glu) + Diphosphate + AMP (R05578, EC 6.1.1.17). Catalysed by glutamyl-tRNA synthetase: EARS2 (124517992); bifunctional glutamyl/prolyl-tRNA synthetase: EPRS1.
  L-Serine => L-Seryl-tRNA(Sec). ATP + L-Serine + tRNA(Sec) <=> AMP + Diphosphate + L-Seryl-tRNA(Sec) (R08218, EC 6.1.1.11). Catalysed by seryl-tRNA synthetase: SARS1.
  L-Seryl-tRNA(Sec) => O-Phosphoseryl-tRNA(Sec). L-Seryl-tRNA(Sec) + ATP <=> O-Phosphoseryl-tRNA(Sec) + ADP (R08223, EC 2.7.1.164). Catalysed by O-phosphoseryl-tRNA(Sec) kinase: PSTK (124507202).
  O-Phosphoseryl-tRNA(Sec) => L-Selenocysteinyl-tRNA(Sec). O-Phosphoseryl-tRNA(Sec) + Selenophosphoric acid + H2O <=> L-Selenocysteinyl-tRNA(Sec) + 2 Orthophosphate (R08224, EC 2.9.1.2). Catalysed by O-phospho-L-seryl-tRNASec:L-selenocysteinyl-tRNA synthase: SEPSECS (124520359).
